Organism: Mus musculus
Source: Rat Genome Database disease ontology annotations
Evidence codes: ISO sequence orthology

Genes annotated directly (1):
- Kng1 (kininogen 1): ISO from CTD PMID:8190269

Disease: Hyperesthesia
Increased sensitivity to cutaneous stimulation due to a diminished threshold or an increased response to stimuli.
Identifier: DOID:9007251
Synonyms: hyperesthesias; Hyperesthetic Sensation; Hyperesthetic Sensations; Oxyesthesia; Oxyesthesias; Tactile Hyperesthesia
Parent terms: is a Somatosensory Disorders
